Organism: Arabidopsis thaliana
Source: MapMan bin assignment (PLAZA 5.0)

Genes assigned to this bin (1):
- AT4G14480 (Protein kinase superfamily protein)

MapMan bin: External stimuli response > light > UV-A/blue light > phototropin-mediated photoperception > regulator kinase (BLUS)
Identifier: 26.1.2.2.2
Parent bin: External stimuli response > light > UV-A/blue light > phototropin-mediated photoperception
